Wnt signaling pathway - Acipenser ruthenus (sterlet)
KEGG pathway arut04310
Organism: Acipenser ruthenus (sterlet) (Eukaryotes > Animals > Fishes > other Actinopterygii)
Projected from a reference pathway through KEGG orthologs, so not all of it need apply to this organism.
Class: Environmental Information Processing > Signal transduction

Wnt proteins are secreted morphogens that are required for basic developmental processes, such as cell-fate specification, progenitor-cell proliferation and the control of asymmetric cell division, in many different species and organs. There are at least three different Wnt pathways: the canonical pathway, the planar cell polarity (PCP) pathway and the Wnt/Ca2+ pathway. In the canonical Wnt pathway, the major effect of Wnt ligand binding to its receptor is the stabilization of cytoplasmic beta-catenin through inhibition of the bea-catenin degradation complex. Beta-catenin is then free to enter the nucleus and activate Wnt-regulated genes through its interaction with TCF (T-cell factor) family transcription factors and concomitant recruitment of coactivators. Planar cell polarity (PCP) signaling leads to the activation of the small GTPases RHOA (RAS homologue gene-family member A) and RAC1, which activate the stress kinase JNK (Jun N-terminal kinase) and ROCK (RHO-associated coiled-coil-containing protein kinase 1) and leads to remodelling of the cytoskeleton and changes in cell adhesion and motility. WNT-Ca2+ signalling is mediated through G proteins and phospholipases and leads to transient increases in cytoplasmic free calcium that subsequently activate the kinase PKC (protein kinase C) and CAMKII (calcium calmodulin mediated kinase II) and the phosphatase calcineurin.

## Interactions and regulation (reference wiring, genes placed by orthology)
  rspo3 group (rspo3, 117964595 [RSPO1], 117413940 [RSPO1], 117425591 [RSPO2], 117400667 [RSPO2], 117424502 [RSPO2], 117394283 [RSPO2], 117410496 [RSPO3]) is linked to 117434997 [LGR4] group (117434997 [LGR4], 117432064 [LGR4], 117419431 [LGR5], 117414733 [LGR5], 117428816 [LGR6], 117417592 [LGR6]) (relation type not given).
  rspo3 group inhibits 117430302 [RNF43] and 117962671 [ZNRF3]/117426168 [ZNRF3].
  117962671 [ZNRF3]/117426168 [ZNRF3] inhibits 117433330 [FZD2] group (117433330 [FZD2], 117434598 [FZD2], 117402412 [FZD3], 117972853 [FZD4], 117405189 [FZD4], 117399763 [FZD5_8], 117435710 [FZD5_8], 117427085 [FZD5_8], 117403465 [FZD5_8], 117435612 [FZD6], 117400571 [FZD6], 117399646 [FZD1_7], 117426363 [FZD1_7], 117401055 [FZD1_7], 117394842 [FZD1_7], 117973370 [FZD9_10], 117427738 [FZD9_10], 117429126 [FZD9_10], 117430303 [FZD9_10]).
  117433330 [FZD2] group acts indirectly on 117431902 [DVL] group (117431902 [DVL], 117967650 [DVL], 117416997 [DVL], 117404623 [DVL], 117423415 [DVL]).
  117431902 [DVL] group inhibits 117405839 [GSK3B]/117407370 [GSK3B].
  117431902 [DVL] group binds csnk2a2b group (csnk2a2b, 117431472 [CSNK2A], 117968459 [CSNK2A], 117970024 [CSNK2A], 117425150 [CSNK2A], 117400491 [CSNK2A], zgc:86598, 117971090 [CSNK2B], 117433984 [CSNK2B]).
  117405839 [GSK3B]/117407370 [GSK3B] binds 117400567 [FRAT2]/117394953 [FRAT2].
  117405839 [GSK3B]/117407370 [GSK3B] inhibits 117435320 [CTNNB1]/117400133 [CTNNB1] by phosphorylation.
  117400567 [FRAT2]/117394953 [FRAT2] binds 117431902 [DVL] group.
  117435320 [CTNNB1]/117400133 [CTNNB1] activates tcf7l2 group (tcf7l2, lef1, 117431552 [TCF7], 117413262 [TCF7], 117397962 [TCF7L1], 117962397 [TCF7L1], 117415317 [TCF7L2], 117408361 [LEF1]).
  tcf7l2 group induces expression of mycb/117409784 [MYC]/117428910 [MYC], 117963780 [JUN] group (117963780 [JUN], 117421449 [JUN], 117416589 [JUN], 117401403 [JUN]), ccnd1 group (ccnd1, 117435119 [CCND1], 117398003 [CCND2], 117419684 [CCND2], 117433893 [CCND2], 117415323 [CCND2]) and 117964477 [NR1C2]/117431393 [NR1C2].
  117430302 [RNF43] inhibits 117433330 [FZD2] group.
  117404205 [PORCN] activates wnt3a group (wnt3a, wnt3, wnt4, wnt4b, wnt7bb, wnt9a, wnt9b, 117415953 [WNT2], 117428861 [WNT2], 117964431 [WNT2], 117420007 [WNT2], 117435784 [WNT3], 117415732 [WNT5], 117419878 [WNT5], 117412611 [WNT5], 117420386 [WNT5], 117426563 [WNT6], 117413004 [WNT6], 117411890 [WNT7], 117413752 [WNT7], 117973633 [WNT8], 117417691 [WNT8], 117412759 [WNT8], 117412800 [WNT8], 117431763 [WNT8], 117414647 [WNT8], 117395067 [WNT9], 117967014 [WNT10], 117427102 [WNT10], 117401158 [WNT10], 117413378 [WNT10], 117972819 [WNT11], 117407537 [WNT11], 117430858 [WNT11], 117412458 [WNT11], 117419393 [WNT16], 117414657 [WNT16], 117967005 [WNT1], 117401155 [WNT1]).
  wnt3a group activates 117433330 [FZD2] group and lrp6/lrp5/117435003 [LRP5_6].
  lrp6/lrp5/117435003 [LRP5_6] binds 117433330 [FZD2] group.
  117408407 [CER1] inhibits wnt3a group.
  notum2 group (notum2, notum1b, 117424421 [NOTUM], 117431092 [NOTUM]) inhibits wnt3a group.
  117429123 [SERPINF1]/117430289 [SERPINF1] inhibits lrp6/lrp5/117435003 [LRP5_6].
  sfrp2 group (sfrp2, 117971672 [SFRP1], 117397745 [SFRP1], 117973035 [SFRP2], 117405880 [SFRP2], 117426207 [FRZB], 117403865 [FRZB], 117399416 [SFRP4], 117395055 [SFRP4], 117416140 [SFRP5], 117418262 [SFRP5]) inhibits wnt3a group and 117433330 [FZD2] group.
  117408981 [IDAX]/117421072 [IDAX] inhibits 117431902 [DVL] group.
  117417322 [PKA] group (117417322 [PKA], 117402119 [PKA], 117962254 [PKA], 117413096 [PKA]) binds psen1/117422675 [PSEN1].
  117417322 [PKA] group inhibits 117405839 [GSK3B]/117407370 [GSK3B].
  117417322 [PKA] group phosphorylates 117435320 [CTNNB1]/117400133 [CTNNB1].
  psen1/117422675 [PSEN1] activates 117435320 [CTNNB1]/117400133 [CTNNB1].
  117431427 [CSNK1A]/117413150 [CSNK1A] binds axin2 group (axin2, 117962440 [AXIN1], 117418194 [AXIN1], 117424758 [AXIN2]) and 117435320 [CTNNB1]/117400133 [CTNNB1].
  axin2 group binds 117971138 [CSNK1E]/117433034 [CSNK1E], 117431902 [DVL] group, 117405839 [GSK3B]/117407370 [GSK3B], 117973183 [APC] group (117973183 [APC], 117409398 [APC], 117401442 [APC], 117966228 [APC]) and 117435320 [CTNNB1]/117400133 [CTNNB1].
  117973183 [APC] group binds 117435320 [CTNNB1]/117400133 [CTNNB1] and 117431902 [DVL] group.
  117417798 [LZTS2]/117415464 [LZTS2] inhibits 117435320 [CTNNB1]/117400133 [CTNNB1].
  map3k7/117402843 [MAP3K7] phosphorylates nlk1/117429770 [NLK]/117430731 [NLK].
  nlk1/117429770 [NLK]/117430731 [NLK] inhibits tcf7l2 group by phosphorylation.
  chd8 inhibits 117435320 [CTNNB1]/117400133 [CTNNB1].
  117964080 [RUVBL1]/117411776 [RUVBL1] binds tcf7l2 group and 117435320 [CTNNB1]/117400133 [CTNNB1].
  117968709 [SMAD4] group (117968709 [SMAD4], 117962470 [SMAD4], 117409333 [SMAD4], 117421209 [SMAD4], 117395592 [SMAD4]) activates tcf7l2 group.
  117432515 [EP300] group (117432515 [EP300], 117968047 [EP300], 117417994 [EP300], 117431768 [EP300]) binds tcf7l2 group.
  117419628 [WIF1]/117415357 [WIF1] inhibits wnt3a group.
  dkk2 group (dkk2, dkk1b, 117416217 [DKK1_2_4], 117421493 [DKK1_2_4], 117397689 [DKK1_2_4]) inhibits lrp6/lrp5/117435003 [LRP5_6].
  sost inhibits lrp6/lrp5/117435003 [LRP5_6].
  117399519 [BAMBI]/117968185 [BAMBI]/117394158 [BAMBI] activates lrp6/lrp5/117435003 [LRP5_6] and 117433330 [FZD2] group by binding.
  117399519 [BAMBI]/117968185 [BAMBI]/117394158 [BAMBI] activates 117431902 [DVL] group.
  117394164 [APCDD1] group (117394164 [APCDD1], 117399872 [APCDD1], 117417383 [APCDD1], 117429412 [APCDD1]) inhibits wnt3a group and lrp6/lrp5/117435003 [LRP5_6].
  nkd2b group (nkd2b, 117425048 [NKD], 117394197 [NKD], 117424069 [NKD]) activates 117431902 [DVL] group.
  nkd2b group inhibits 117431902 [DVL] group.
  117431902 [DVL] group acts indirectly on rac3a group (rac3a, 117418183 [RAC1], 117431016 [RAC1], 117432597 [RAC2], 117968020 [RAC2], 117424197 [RAC3]).
  117431902 [DVL] group binds 117405819 [VANGL]/117406661 [VANGL] and prickle3 group (prickle3, 117411849 [PRICKLE], 117416188 [PRICKLE], 117413733 [PRICKLE], 117404199 [PRICKLE], 117419390 [PRICKLE]).
  prickle3 group binds 117405819 [VANGL]/117406661 [VANGL].
  rac3a group activates mapk9 group (mapk9, 117409061 [JNK], 117415548 [JNK], 117962527 [JNK], 117418084 [JNK], 117431535 [JNK]).
  senp2 inhibits 117431902 [DVL] group.
  117970978 [TP53]/117404615 [TP53] acts indirectly on siah1/117425774 [SIAH1].
  siah1/117425774 [SIAH1] binds cacybp/117411193 [CACYBP] and 117435320 [CTNNB1]/117400133 [CTNNB1].
  cacybp/117411193 [CACYBP] binds 117431303 [SKP1]/117413036 [SKP1].
  117431303 [SKP1]/117413036 [SKP1] binds 117417136 [TBL1] group (117417136 [TBL1], 117407411 [TBL1], 117423350 [TBL1], 117405693 [TBL1]).
  117417136 [TBL1] group binds 117973183 [APC] group.
  117417136 [TBL1] group ubiquitinates 117435320 [CTNNB1]/117400133 [CTNNB1].
  117973183 [APC] group binds 117431303 [SKP1]/117413036 [SKP1].
  117413404 [FBXW1_11] group (117413404 [FBXW1_11], 117415480 [FBXW1_11], 117418534 [FBXW1_11], 117431581 [FBXW1_11]) ubiquitinates 117435320 [CTNNB1]/117400133 [CTNNB1].
  117413404 [FBXW1_11] group binds 117431303 [SKP1]/117413036 [SKP1].
  117431303 [SKP1]/117413036 [SKP1] binds 117400297 [CUL1]/117394620 [CUL1].
  117963598 [ICAT]/117432061 [ICAT] inhibits 117435320 [CTNNB1]/117400133 [CTNNB1].
  117409395 [MCC]/117424174 [MCC] inhibits 117397762 [CCAR2]/117966426 [CCAR2].
  117397762 [CCAR2]/117966426 [CCAR2] inhibits 117973487 [SIRT1]/117418272 [SIRT1]/117414652 [SIRT1].
  117973487 [SIRT1]/117418272 [SIRT1]/117414652 [SIRT1] inhibits 117435320 [CTNNB1]/117400133 [CTNNB1].
  sox17/117399943 [SOX17] inhibits tcf7l2 group.
  117431305 [CTBP] group (117431305 [CTBP], 117415855 [CTBP], 117409559 [CTBP], 117418299 [CTBP], 117421205 [CTBP], 117413343 [CTBP]) inhibits tcf7l2 group.
  117409221 [GRO] group (117409221 [GRO], 117409426 [GRO], 117428159 [GRO], 117964265 [GRO], 117401467 [GRO], 117401468 [GRO], 117421089 [GRO], 117421237 [GRO], 117962920 [GRO], 117962278 [GRO]) inhibits tcf7l2 group.
  ctnnd2a/117400196 [CTNND2] inhibits tcf7l2 group.
  rhoac group (rhoac, 117404314 [RHOA], 117429429 [RHOA], 117401697 [RHOA], 117412320 [RHOA], 117962391 [RHOA], 117963525 [RHOA]) acts indirectly on mapk9 group.
  rhoac group dissociates from daam1a group (daam1a, 117421241 [DAAM], 117411099 [DAAM], 117402611 [DAAM]).
  rhoac group activates rock2a/117402932 [ROCK2].
  daam1a group binds 117431902 [DVL] group.
  117972819 [WNT11] group (117972819 [WNT11], 117407537 [WNT11], 117430858 [WNT11], 117412458 [WNT11]) activates 117433330 [FZD2] group.
  117433330 [FZD2] group binds gpc4/117430229 [GPC4], 117416903 [ROR1] group (117416903 [ROR1], 117404965 [ROR1], 117971931 [ROR2], 117408835 [ROR2]) and ryk.
  invs binds 117431902 [DVL] group.
  117415732 [WNT5] group (117415732 [WNT5], 117419878 [WNT5], 117412611 [WNT5], 117420386 [WNT5]) activates 117433330 [FZD2] group.
  117433330 [FZD2] group acts indirectly on plcb2 group (plcb2, 117402733 [PLCB], 117398658 [PLCB], 117967866 [PLCB], 117410730 [PLCB], 117411059 [PLCB], 117402388 [PLCB]).
  plcb2 group is linked to 117417715 [CAMK2] group (117417715 [CAMK2], 117409482 [CAMK2], 117413376 [CAMK2], 117421196 [CAMK2], 117415406 [CAMK2]), 117431429 [PPP3C] group (117431429 [PPP3C], 117397835 [PPP3C], 117415576 [PPP3C], 117409043 [PPP3C], 117418255 [PPP3C], 117413365 [PPP3C], 117421318 [PPP3C], 117966432 [PPP3C], 117411317 [PPP3R], 117402840 [PPP3R]) and 117424636 [PRKCA] group (117424636 [PRKCA], 117423489 [PRKCA], 117418057 [PRKCB], 117431125 [PRKCB], 117409942 [PRKCG], 117966808 [PRKCG]) via Calcium cation.
  117431429 [PPP3C] group dephosphorylates nfatc2a group (nfatc2a, 117399482 [NFATC1], 117394763 [NFATC1], 117433202 [NFATC2], 117425595 [NFATC3], 117424146 [NFATC3], 117398127 [NFATC4], 117398848 [NFATC4]).

## Genes
  117404205: protein-serine O-palmitoleoyltransferase porcupine-like isoform X1 [K00181; EC 2.3.1.250]
  117967005: protein Wnt-1 [K03209]
  117401155: protein Wnt-1 [K03209]
  117415953: protein Wnt-2-like isoform X2 [K00182]
  117428861: protein Wnt-2b-A [K00182]
  117964431: protein Wnt-2b-A-like [K00182]
  117420007: protein Wnt-2-like [K00182]
  wnt3a (117400591): protein Wnt-3a [K00312]
  117435784: protein Wnt-3a isoform X1 [K00312]
  wnt3 (117433499): proto-oncogene Wnt-3 [K00312]
  wnt4 (117425047): LOW QUALITY PROTEIN: protein Wnt-4a [K00408]
  wnt4b (117425216): wingless-type MMTV integration site family, member 4b [K00408]
  117415732: protein Wnt-5b isoform X1 [K00444]
  117419878: protein Wnt-5b-like [K00444]
  117412611: protein Wnt-5a [K00444]
  117420386: protein Wnt-5a [K00444]
  117426563: protein Wnt-6-like isoform X1 [K00445]
  117413004: protein Wnt-6-like [K00445]
  wnt7bb (117419949): protein Wnt-7b isoform X1 [K00572]
  117411890: protein Wnt-7a-like [K00572]
  117413752: protein Wnt-7a [K00572]
  117973633: protein Wnt-8-like [K00714]
  117417691: protein Wnt-8b-like [K00714]
  117412759: protein Wnt-8-like [K00714]
  117412800: protein Wnt-8a-like [K00714]
  117431763: protein Wnt-8-like [K00714]
  117414647: protein Wnt-8b [K00714]
  wnt9a (117400589): protein Wnt-9a [K01064]
  wnt9b (117433367): protein Wnt-9b [K01064]
  117395067: protein Wnt-9a [K01064]
  117967014: protein Wnt-10b-like [K01357]
  117427102: protein Wnt-10a [K01357]
  117401158: protein Wnt-10b [K01357]
  117413378: protein Wnt-10a-like [K01357]
  117972819: protein Wnt-11 isoform X1 [K01384]
  117407537: protein Wnt-11 isoform X1 [K01384]
  117430858: protein Wnt-11b-like [K01384]
  117412458: protein Wnt-11b-like [K01384]
  117419393: protein Wnt-16-like [K01558]
  117414657: protein Wnt-16-like [K01558]
  117408407: cerberus-like [K01645]
  117424421: palmitoleoyl-protein carboxylesterase notum1a-like isoform X1 [K19882; EC 3.1.1.98]
  notum2 (117417758): carboxylesterase notum2 [K19882; EC 3.1.1.98]
  117431092: carboxylesterase notum2-like [K19882; EC 3.1.1.98]
  notum1b (117423787): inactive palmitoleoyl-protein carboxylesterase notum1b [K19882; EC 3.1.1.98]
  117419628: wnt inhibitory factor 1-like [K01691]
  117415357: wnt inhibitory factor 1-like [K01691]
  sost (117434974): sclerostin [K16834]
  dkk2 (117409013): dickkopf-related protein 2 [K02165]
  117416217: dickkopf-related protein 1 [K02165]
  dkk1b (117417640): dickkopf-related protein 1b [K02165]
  117421493: dickkopf-related protein 2-like [K02165]
  117397689: dickkopf-related protein 4-like isoform X1 [K02165]
  117429123: pigment epithelium-derived factor-like [K19614]
  117430289: pigment epithelium-derived factor-like [K19614]
  117971672: secreted frizzled-related protein 1-like [K02166]
  117397745: secreted frizzled-related protein 1 [K02166]
  117973035: secreted frizzled-related protein 2-like [K02176]
  117405880: secreted frizzled-related protein 2-like [K02176]
  sfrp2 (117408307): secreted frizzled-related protein 2 [K02176]
  117426207: secreted frizzled-related protein 3-like [K25481]
  117403865: secreted frizzled-related protein 3-like isoform X1 [K25481]
  117399416: secreted frizzled-related sequence protein 4-like [K02185]
  117395055: secreted frizzled-related sequence protein 4-like [K02185]
  117416140: secreted frizzled-related protein 5-like [K02222]
  117418262: secreted frizzled-related protein 5-like [K02222]
  117964595: R-spondin-1-like [K19471]
  117413940: R-spondin-1 [K19471]
  117425591: R-spondin-2 [K23097]
  117400667: R-spondin-2-like isoform X1 [K23097]
  117424502: R-spondin-2-like [K23097]
  117394283: R-spondin-2-like [K23097]
  117410496: R-spondin-3-like [K23098]
  rspo3 (117402498): R-spondin-3 [K23098]
  117434997: leucine-rich repeat-containing G-protein coupled receptor 4-like [K04309]
  117432064: leucine-rich repeat-containing G-protein coupled receptor 4-like [K04309]
  117419431: leucine-rich repeat-containing G-protein coupled receptor 5-like isoform X6 [K04308]
  117414733: leucine-rich repeat-containing G-protein coupled receptor 5-like isoform X1 [K04308]
  117428816: leucine-rich repeat-containing G-protein coupled receptor 6 isoform X1 [K08399]
  117417592: leucine-rich repeat-containing G-protein coupled receptor 6-like [K08399]
  117430302: E3 ubiquitin-protein ligase RNF43 isoform X1 [K15694; EC 2.3.2.27]
  117962671: E3 ubiquitin-protein ligase znrf3-like [K16273; EC 2.3.2.27]
  117426168: E3 ubiquitin-protein ligase znrf3-like isoform X2 [K16273; EC 2.3.2.27]
  117399646: frizzled-1-like [K02432]
  117426363: frizzled-7 [K02432]
  117401055: frizzled-7-A-like [K02432]
  117394842: frizzled-1-like [K02432]
  117433330: frizzled-2-like [K02235]
  117434598: frizzled-2 [K02235]
  117402412: frizzled-3 isoform X1 [K02329]
  117972853: frizzled-4-like [K02354]
  117405189: frizzled-4 [K02354]
  117399763: frizzled-8-like [K02375]
  117435710: frizzled-8-like [K02375]
  117427085: frizzled-5-like [K02375]
  117403465: frizzled-5-like [K02375]
  117435612: frizzled-6-like [K02376]
  117400571: frizzled-6-like [K02376]
  117973370: frizzled-10-B-like [K02842]
  117427738: frizzled-10-B-like [K02842]
  117429126: frizzled-9 [K02842]
  117430303: frizzled-9 [K02842]
  117435003: low-density lipoprotein receptor-related protein 5-like [K03068]
  lrp6 (117419896): low-density lipoprotein receptor-related protein 6 [K03068]
  lrp5 (117432307): low-density lipoprotein receptor-related protein 5-like [K03068]
  117399519: BMP and activin membrane-bound inhibitor homolog [K10162]
  117968185: BMP and activin membrane-bound inhibitor homolog [K10162]
  117394158: BMP and activin membrane-bound inhibitor homolog [K10162]
  117394164: LOW QUALITY PROTEIN: protein APCDD1-like [K25812]
  117399872: protein APCDD1-like [K25812]
  117417383: protein APCDD1-like [K25812]
  117429412: protein APCDD1-like [K25812]
  117971138: casein kinase I [K08960; EC 2.7.11.1]
  117433034: casein kinase I [K08960; EC 2.7.11.1]
  117418631: LOW QUALITY PROTEIN: protein Daple-like [K25811]
  117421940: LOW QUALITY PROTEIN: protein Daple-like [K25811]
  117431902: segment polarity protein dishevelled homolog DVL-1 [K02353]
  117967650: segment polarity protein dishevelled homolog DVL-2-like isoform X1 [K02353]
  117416997: segment polarity protein dishevelled homolog DVL-3 isoform X2 [K02353]
  117404623: segment polarity protein dishevelled homolog DVL-2 isoform X2 [K02353]
  117423415: segment polarity protein dishevelled homolog DVL-3-like [K02353]
  117400567: GSK-3-binding protein-like [K03096]
  117394953: GSK-3-binding protein-like [K03096]
  117431472: casein kinase II subunit alpha isoform X1 [K03097; EC 2.7.11.1]
  117968459: casein kinase II subunit alpha isoform X1 [K03097; EC 2.7.11.1]
  117970024: casein kinase II subunit alpha-like isoform X1 [K03097; EC 2.7.11.1]
  117425150: casein kinase II subunit alpha'-like [K03097; EC 2.7.11.1]
  117400491: casein kinase II subunit alpha-like [K03097; EC 2.7.11.1]
  zgc:86598 (117394445): casein kinase II subunit alpha-like [K03097; EC 2.7.11.1]
  csnk2a2b (117424124): casein kinase II subunit alpha' [K03097; EC 2.7.11.1]
  117971090: casein kinase II subunit beta [K03115]
  117433984: casein kinase II subunit beta [K03115]
  117425048: protein naked cuticle homolog 1-like isoform X1 [K03213]
  nkd2b (117400662): protein naked cuticle homolog 2-like [K03213]
  117394197: protein naked cuticle homolog 2-like isoform X1 [K03213]
  117424069: protein naked cuticle homolog 1-like isoform X1 [K03213]
  117408981: CXXC-type zinc finger protein 4 [K03344]
  117421072: CXXC-type zinc finger protein 4-like [K03344]
  senp2 (117426309): sentrin-specific protease 2 isoform X1 [K03345; EC 3.4.22.68]
  117405839: LOW QUALITY PROTEIN: glycogen synthase kinase-3 beta [K03083; EC 2.7.11.26]
  117407370: glycogen synthase kinase-3 beta isoform X1 [K03083; EC 2.7.11.26]
  117435320: catenin beta-1-like isoform X1 [K02105]
  117400133: catenin beta-1 [K02105]
  117962440: axin-1-like isoform X1 [K02157]
  117418194: axin-1 isoform X1 [K02157]
  axin2 (117423538): LOW QUALITY PROTEIN: axin-2 [K04385]
  117424758: axin-2-like isoform X1 [K04385]
  117973183: adenomatous polyposis coli protein-like isoform X1 [K02085]
  117409398: adenomatous polyposis coli protein isoform X2 [K02085]
  117401442: adenomatous polyposis coli protein 2 isoform X1 [K02085]
  117966228: adenomatous polyposis coli protein 2-like isoform X1 [K02085]
  117431427: casein kinase I isoform X1 [K08957; EC 2.7.11.1]
  117413150: casein kinase I isoform X1 [K08957; EC 2.7.11.1]
  117431552: lymphoid enhancer-binding factor 1-like isoform X1 [K02620]
  117413262: lymphoid enhancer-binding factor 1-like isoform X1 [K02620]
  117397962: transcription factor 7-like 1-A isoform X1 [K04490]
  117962397: transcription factor 7-like 1-A isoform X1 [K04490]
  tcf7l2 (117418190): transcription factor 7-like 2 isoform X2 [K04491]
  117415317: transcription factor 7-like 2 isoform X1 [K04491]
  117408361: lymphoid enhancer-binding factor 1-like isoform X1 [K04492]
  lef1 (117420543): lymphoid enhancer-binding factor 1-like isoform X1 [K04492]
  117417798: leucine zipper putative tumor suppressor 2 homolog [K26471]
  117415464: leucine zipper putative tumor suppressor 2 homolog [K26471]
  117963598: beta-catenin-interacting protein 1 [K04493]
  117432061: beta-catenin-interacting protein 1 [K04493]
  cby1 (117433098): protein chibby homolog 1 [K23402]
  chd8 (117398828): LOW QUALITY PROTEIN: chromodomain-helicase-DNA-binding protein 8 [K04494; EC 5.6.2.-]
  117409395: LOW QUALITY PROTEIN: colorectal mutant cancer protein-like [K26734]
  117424174: LOW QUALITY PROTEIN: colorectal mutant cancer protein [K26734]
  117397762: cell cycle and apoptosis regulator protein 2 [K25816]
  117966426: cell cycle and apoptosis regulator protein 2-like [K25816]
  117973487: NAD-dependent protein deacetylase sirtuin-1-like [K11411; EC 2.3.1.286]
  117418272: NAD-dependent protein deacetylase sirtuin-1-like isoform X1 [K11411; EC 2.3.1.286]
  117414652: NAD-dependent protein deacetylase sirtuin-1-like [K11411; EC 2.3.1.286]
  117399943: transcription factor Sox-17-alpha-like [K04495]
  sox17 (117394216): transcription factor Sox-17-alpha-A [K04495]
  117431305: C-terminal-binding protein 2-like isoform X1 [K04496; EC 1.1.1.428]
  117415855: uncharacterized protein LOC117415855 isoform X1 [K04496; EC 1.1.1.428]
  117409559: C-terminal-binding protein 1-like isoform X1 [K04496; EC 1.1.1.428]
  117418299: uncharacterized protein LOC117418299 isoform X1 [K04496; EC 1.1.1.428]
  117421205: C-terminal-binding protein 1 isoform X1 [K04496; EC 1.1.1.428]
  117413343: C-terminal-binding protein 2-like isoform X1 [K04496; EC 1.1.1.428]
  117409221: transducin-like enhancer protein 1 isoform X1 [K04497]
  117409426: transducin-like enhancer protein 4 isoform X1 [K04497]
  117428159: transducin-like enhancer protein 3 isoform X1 [K04497]
  117964265: transducin-like enhancer protein 3 isoform X1 [K04497]
  117401467: transducin-like enhancer protein 1 isoform X7 [K04497]
  117401468: transducin-like enhancer protein 1 isoform X1 [K04497]
  117421089: transducin-like enhancer protein 4 isoform X1 [K04497]
  117421237: transducin-like enhancer protein 1 isoform X1 [K04497]
  117962920: transducin-like enhancer protein 1 isoform X1 [K04497]
  117962278: transducin-like enhancer protein 1 isoform X1 [K04497]
  117400196: catenin delta-2-like isoform X1 [K23491]
  ctnnd2a (117394476): catenin delta-2 isoform X1 [K23491]
  117432515: LOW QUALITY PROTEIN: histone acetyltransferase p300 [K04498; EC 2.3.1.48]
  117968047: histone acetyltransferase p300-like [K04498; EC 2.3.1.48]
  117417994: CREB-binding protein-like isoform X1 [K04498; EC 2.3.1.48]
  117431768: CREB-binding protein-like isoform X1 [K04498; EC 2.3.1.48]
  117964080: ruvB-like 1 [K04499; EC 5.6.2.4]
  117411776: ruvB-like 1 [K04499; EC 5.6.2.4]
  117968709: mothers against decapentaplegic homolog 4-like isoform X1 [K04501]
  117962470: mothers against decapentaplegic homolog 4 isoform X1 [K04501]
  117409333: mothers against decapentaplegic homolog 4 isoform X1 [K04501]
  117421209: mothers against decapentaplegic homolog 4-like isoform X1 [K04501]
  117395592: mothers against decapentaplegic homolog 4 isoform X1 [K04501]
  117428208: mothers against decapentaplegic homolog 3 isoform X1 [K23605]
  smad3a (117429671): mothers against decapentaplegic homolog 3 isoform X1 [K23605]
  map3k7 (117411069): mitogen-activated protein kinase kinase kinase 7 isoform X1 [K04427; EC 2.7.11.25]
  117402843: mitogen-activated protein kinase kinase kinase 7-like isoform X1 [K04427; EC 2.7.11.25]
  nlk1 (117398968): nemo-like kinase, type 1 [K04468; EC 2.7.11.24]
  117429770: serine/threonine-protein kinase NLK [K04468; EC 2.7.11.24]
  117430731: serine/threonine-protein kinase NLK [K04468; EC 2.7.11.24]
  mycb (117394278): transcriptional regulator Myc-B [K04377]
  117409784: transcriptional regulator Myc-B-like [K04377]
  117428910: transcriptional regulator Myc-B-like [K04377]
  117963780: transcription factor AP-1-like [K04448]
  117421449: transcription factor AP-1-like [K04448]
  117416589: transcription factor AP-1-like [K04448]
  117401403: transcription factor AP-1 [K04448]
  117435119: G1/S-specific cyclin-D1-like [K04503]
  ccnd1 (117432035): G1/S-specific cyclin-D1 [K04503]
  117398003: G1/S-specific cyclin-D2-like [K10151]
  117419684: G1/S-specific cyclin-D2-like isoform X1 [K10151]
  117433893: G1/S-specific cyclin-D2-like [K10151]
  117415323: G1/S-specific cyclin-D2 isoform X1 [K10151]
  ccn4b (117400296): CCN family member 4-like [K22471]
  117394918: CCN family member 4-like [K22471]
  117964477: peroxisome proliferator-activated receptor delta-like [K04504]
  117431393: peroxisome proliferator-activated receptor delta-like [K04504]
  117422675: presenilin-1-like [K04505; EC 3.4.23.-]
  psen1 (117433704): presenilin-1 [K04505; EC 3.4.23.-]
  117417322: cAMP-dependent protein kinase catalytic subunit beta isoform X1 [K04345; EC 2.7.11.11]
  117402119: cAMP-dependent protein kinase catalytic subunit alpha isoform X1 [K04345; EC 2.7.11.11]
  117962254: cAMP-dependent protein kinase catalytic subunit alpha-like isoform X1 [K04345; EC 2.7.11.11]
  117413096: cAMP-dependent protein kinase catalytic subunit beta isoform X1 [K04345; EC 2.7.11.11]
  117970978: cellular tumor antigen p53-like isoform X1 [K04451]
  117404615: cellular tumor antigen p53 [K04451]
  siah1 (117424847): E3 ubiquitin-protein ligase Siah1 isoform X1 [K04506; EC 2.3.2.27]
  117425774: E3 ubiquitin-protein ligase SIAH1 isoform X1 [K04506; EC 2.3.2.27]
  cacybp (117416726): calcyclin-binding protein [K04507]
  117411193: calcyclin-binding protein-like [K04507]
  117431303: S-phase kinase-associated protein 1 [K03094]
  117413036: S-phase kinase-associated protein 1 [K03094]
  117417136: F-box-like/WD repeat-containing protein TBL1XR1 [K04508]
  117407411: F-box-like/WD repeat-containing protein TBL1X isoform X1 [K04508]
  117423350: F-box-like/WD repeat-containing protein TBL1XR1 isoform X1 [K04508]
  117405693: F-box-like/WD repeat-containing protein TBL1X isoform X1 [K04508]
  117413404: F-box/WD repeat-containing protein 11 [K03362]
  117415480: beta-TrCP isoform X1 [K03362]
  117418534: beta-TrCP-like isoform X3 [K03362]
  117431581: F-box/WD repeat-containing protein 11 isoform X1 [K03362]
  117400297: cullin-1-like isoform X1 [K03347]
  117394620: cullin-1 isoform X1 [K03347]
  117430229: glypican-4-like [K08110]
  gpc4 (117411778): glypican-4 [K08110]
  117416903: inactive tyrosine-protein kinase transmembrane receptor ROR1-like [K05122; EC 2.7.10.1]
  117404965: inactive tyrosine-protein kinase transmembrane receptor ROR1-like [K05122; EC 2.7.10.1]
  117971931: tyrosine-protein kinase transmembrane receptor ROR2-like isoform X1 [K05123; EC 2.7.10.1]
  117408835: tyrosine-protein kinase transmembrane receptor ROR2 isoform X1 [K05123; EC 2.7.10.1]
  ryk (117423051): tyrosine-protein kinase RYK isoform X1 [K05128; EC 2.7.10.1]
  117405819: vang-like protein 1 [K04510]
  117406661: vang-like protein 1 [K04510]
  117411849: prickle-like protein 2 isoform X1 [K04511]
  117416188: prickle-like protein 1 [K04511]
  117413733: prickle-like protein 2 isoform X1 [K04511]
  prickle3 (117401634): prickle planar cell polarity protein 3 [K04511]
  117404199: prickle-like protein 2 [K04511]
  117419390: prickle-like protein 1 [K04511]
  invs (117394706): inversin isoform X1 [K19626]
  117421241: LOW QUALITY PROTEIN: disheveled-associated activator of morphogenesis 1-like [K04512]
  daam1a (117422280): LOW QUALITY PROTEIN: disheveled-associated activator of morphogenesis 1 [K04512]
  117411099: disheveled-associated activator of morphogenesis 2-like isoform X1 [K04512]
  117402611: disheveled-associated activator of morphogenesis 2-like isoform X1 [K04512]
  rhoac (117971333): rho-related GTP-binding protein RhoA-C-like [K04513]
  117404314: rho-related GTP-binding protein RhoA-C [K04513]
  117429429: rho-related GTP-binding protein RhoA-D [K04513]
  117401697: rho-related GTP-binding protein RhoA-C [K04513]
  117412320: transforming protein RhoA [K04513]
  117962391: rho-related GTP-binding protein RhoA-D [K04513]
  117963525: transforming protein RhoA [K04513]
  rock2a (117410455): rho-associated protein kinase 2-like isoform X1 [K17388; EC 2.7.11.39]
  117402932: rho-associated protein kinase 2-like isoform X1 [K17388; EC 2.7.11.39]
  117418183: ras-related C3 botulinum toxin substrate 1 [K04392]
  117431016: ras-related C3 botulinum toxin substrate 1-like [K04392]
  117432597: ras-related C3 botulinum toxin substrate 2 [K07860]
  117968020: ras-related C3 botulinum toxin substrate 2-like [K07860]
  rac3a (117423588): ras-related C3 botulinum toxin substrate 3a [K07861]
  117424197: ras-related C3 botulinum toxin substrate 3-like [K07861]
  117409061: mitogen-activated protein kinase 10 isoform X1 [K04440; EC 2.7.11.24]
  117415548: LOW QUALITY PROTEIN: mitogen-activated protein kinase 8 [K04440; EC 2.7.11.24]
  117962527: mitogen-activated protein kinase 10 isoform X7 [K04440; EC 2.7.11.24]
  117418084: mitogen-activated protein kinase 8 isoform X1 [K04440; EC 2.7.11.24]
  117431535: mitogen-activated protein kinase 9-like isoform X1 [K04440; EC 2.7.11.24]
  mapk9 (117413208): mitogen-activated protein kinase 9 isoform X1 [K04440; EC 2.7.11.24]
  117402733: 1-phosphatidylinositol 4,5-bisphosphate phosphodiesterase beta-1-like [K05858; EC 3.1.4.11]
  plcb2 (117422522): LOW QUALITY PROTEIN: 1-phosphatidylinositol 4,5-bisphosphate phosphodiesterase beta-2 [K05858; EC 3.1.4.11]
  117398658: 1-phosphatidylinositol 4,5-bisphosphate phosphodiesterase beta-3 [K05858; EC 3.1.4.11]
  117967866: 1-phosphatidylinositol 4,5-bisphosphate phosphodiesterase beta-3-like [K05858; EC 3.1.4.11]
  117410730: 1-phosphatidylinositol 4,5-bisphosphate phosphodiesterase beta-1 [K05858; EC 3.1.4.11]
  117411059: 1-phosphatidylinositol 4,5-bisphosphate phosphodiesterase beta-4 isoform X1 [K05858; EC 3.1.4.11]
  117402388: 1-phosphatidylinositol 4,5-bisphosphate phosphodiesterase beta-4 isoform X1 [K05858; EC 3.1.4.11]
  117417715: calcium/calmodulin-dependent protein kinase type II subunit gamma isoform X1 [K04515; EC 2.7.11.17]
  117409482: calcium/calmodulin-dependent protein kinase type II subunit delta [K04515; EC 2.7.11.17]
  117413376: LOW QUALITY PROTEIN: calcium/calmodulin-dependent protein kinase type II subunit alpha [K04515; EC 2.7.11.17]
  117421196: calcium/calmodulin-dependent protein kinase type II delta chain isoform X1 [K04515; EC 2.7.11.17]
  117415406: calcium/calmodulin-dependent protein kinase type II delta chain-like isoform X1 [K04515; EC 2.7.11.17]
  117431429: serine/threonine-protein phosphatase 2B catalytic subunit alpha isoform-like isoform X1 [K04348; EC 3.1.3.16]
  117397835: serine/threonine-protein phosphatase 2B catalytic subunit gamma isoform-like isoform X1 [K04348; EC 3.1.3.16]
  117415576: serine/threonine-protein phosphatase 2B catalytic subunit beta isoform-like isoform X1 [K04348; EC 3.1.3.16]
  117409043: serine/threonine-protein phosphatase 2B catalytic subunit alpha isoform-like isoform X1 [K04348; EC 3.1.3.16]
  117418255: serine/threonine-protein phosphatase 2B catalytic subunit beta isoform-like isoform X1 [K04348; EC 3.1.3.16]
  117413365: serine/threonine-protein phosphatase 2B catalytic subunit alpha isoform-like [K04348; EC 3.1.3.16]
  117421318: serine/threonine-protein phosphatase 2B catalytic subunit alpha isoform isoform X1 [K04348; EC 3.1.3.16]
  117966432: serine/threonine-protein phosphatase 2B catalytic subunit gamma isoform-like isoform X1 [K04348; EC 3.1.3.16]
  117411317: calcineurin subunit B type 1 [K06268]
  117402840: calcineurin subunit B type 1 isoform X1 [K06268]
  117424636: LOW QUALITY PROTEIN: protein kinase C alpha type-like [K02677; EC 2.7.11.13]
  117423489: protein kinase C alpha type isoform X1 [K02677; EC 2.7.11.13]
  117418057: LOW QUALITY PROTEIN: protein kinase C beta type-like [K19662; EC 2.7.11.13]
  117431125: protein kinase C beta type isoform X1 [K19662; EC 2.7.11.13]
  117409942: protein kinase C alpha type-like [K19663; EC 2.7.11.13]
  117966808: protein kinase C alpha type-like [K19663; EC 2.7.11.13]
  117399482: nuclear factor of activated T-cells, cytoplasmic 1-like isoform X1 [K04446]
  117394763: nuclear factor of activated T-cells, cytoplasmic 1-like isoform X1 [K04446]
  nfatc2a (117963955): nuclear factor of activated T-cells, cytoplasmic 2 isoform X1 [K17332]
  117433202: nuclear factor of activated T-cells, cytoplasmic 2-like isoform X1 [K17332]
  117425595: nuclear factor of activated T-cells, cytoplasmic 3-like isoform X1 [K17333]
  117424146: nuclear factor of activated T-cells, cytoplasmic 3-like isoform X1 [K17333]
  117398127: nuclear factor of activated T-cells, cytoplasmic 4-like [K17334]
  117398848: nuclear factor of activated T-cells, cytoplasmic 4-like isoform X2 [K17334]

## Compounds on the reference map, across all species
Calcium cation

## Related pathways
  MAPK signaling pathway; Cell cycle; p53 signaling pathway; Ubiquitin mediated proteolysis; TGF-beta signaling pathway; Focal adhesion; Adherens junction
